OSMR: predicted functional interactions
Reactome functional interaction network. Organism: Homo sapiens.

- OSMR has a predicted functional interaction (classifier score) with EGFR (0.91).